Organism: Clostridium tyrobutyricum DIVETGP. Proteins placed by automatic annotation (unreviewed entries).

Sub-pathway: L-glutamate 5-semialdehyde from L-glutamate
Step 1 of 2: glutamate 5-kinase (EC 2.7.2.11). Genes: proB (CTDIVETGP_1783, W6N566), proB (CTDIVETGP_2472, W6NKI7)
  L-glutamate + ATP = L-glutamyl 5-phosphate + ADP [RHEA:14877]
Step 2 of 2: glutamate-5-semialdehyde dehydrogenase (EC 1.2.1.41). Genes: proA (CTDIVETGP_1782, W6NI38)
  L-glutamate 5-semialdehyde + phosphate + NADP(+) = L-glutamyl 5-phosphate + NADPH + H(+) [RHEA:19541]

Sub-pathway: L-proline from L-glutamate 5-semialdehyde
Step 1 of 1: pyrroline-5-carboxylate reductase (EC 1.5.1.2). Genes: proC (CTDIVETGP_1784, W6N8G2)
  L-proline + NAD(+) = (S)-1-pyrroline-5-carboxylate + NADH + 2 H(+) [RHEA:14105]
  L-proline + NADP(+) = (S)-1-pyrroline-5-carboxylate + NADPH + 2 H(+) [RHEA:14109]

Pathway: L-proline biosynthesis (amino-acid biosynthesis) in Clostridium tyrobutyricum DIVETGP.
